Organism: Flagellimonas flava. Proteins placed by automatic annotation (unreviewed entries).

Sub-pathway: L-tryptophan from chorismate
Step 2 of 5: anthranilate phosphoribosyltransferase (EC 2.4.2.18). Genes: trpD (SAMN04488116_3194, A0A1M5PF51)
  N-(5-phospho-beta-D-ribosyl)anthranilate + diphosphate = 5-phospho-alpha-D-ribose 1-diphosphate + anthranilate [RHEA:11768]
Step 3 of 5: phosphoribosylanthranilate isomerase (EC 5.3.1.24). Genes: trpF (SAMN04488116_3192, A0A1M5PFQ3)
  N-(5-phospho-beta-D-ribosyl)anthranilate = 1-(2-carboxyphenylamino)-1-deoxy-D-ribulose 5-phosphate [RHEA:21540]
Step 4 of 5: indole-3-glycerol-phosphate synthase (EC 4.1.1.48). Genes: trpC (SAMN04488116_3193, A0A1M5PFT8)
  1-(2-carboxyphenylamino)-1-deoxy-D-ribulose 5-phosphate + H(+) = (1S,2R)-1-C-(indol-3-yl)glycerol 3-phosphate + CO2 + H2O [RHEA:23476]
Step 5 of 5: tryptophan synthase (EC 4.2.1.20). Genes: trpA (SAMN04488116_3190, A0A1M5PET8), trpB (SAMN04488116_3191, A0A1M5PEY0)
  (1S,2R)-1-C-(indol-3-yl)glycerol 3-phosphate + L-serine = D-glyceraldehyde 3-phosphate + L-tryptophan + H2O [RHEA:10532]

Pathway: L-tryptophan biosynthesis (amino-acid biosynthesis) in Flagellimonas flava.
